Protoporphyrin-IX biosynthesis in Tenacibaculum caenipelagi

Class: Porphyrin-containing compound metabolism. Proteins placed by automatic annotation (unreviewed entries).

Sub-pathway: 5-aminolevulinate from L-glutamyl-tRNA(Glu)
Step 1 of 2: glutamyl-tRNA reductase (EC 1.2.1.70). Genes: hemA (DFQ07_0214, A0A4R6TLI0)
  (S)-4-amino-5-oxopentanoate + tRNA(Glu) + NADP(+) = L-glutamyl-tRNA(Glu) + NADPH + H(+) [RHEA:12344]
Step 2 of 2: glutamate-1-semialdehyde 2,1-aminomutase (EC 5.4.3.8). Genes: hemL (DFQ07_0210, A0A4R6THR5)
  (S)-4-amino-5-oxopentanoate = 5-aminolevulinate [RHEA:14265]

Sub-pathway: coproporphyrinogen-III from 5-aminolevulinate
Step 1 of 4: porphobilinogen synthase (EC 4.2.1.24). Genes: DFQ07_0212 (A0A4R6TK52)
  2 5-aminolevulinate = porphobilinogen + 2 H2O + H(+) [RHEA:24064]
Step 4 of 4: uroporphyrinogen decarboxylase (EC 4.1.1.37). Genes: hemE (DFQ07_0209, A0A4R6THE8)
  uroporphyrinogen III + 4 H(+) = coproporphyrinogen III + 4 CO2 [RHEA:19865]

Sub-pathway: protoporphyrinogen-IX from coproporphyrinogen-III (AdoMet route)
Step 1 of 1: coproporphyrinogen dehydrogenase (EC 1.3.98.3). Genes: DFQ07_2462 (A0A4R6TBA1)
  coproporphyrinogen III + 2 S-adenosyl-L-methionine = protoporphyrinogen IX + 2 5'-deoxyadenosine + 2 L-methionine + 2 CO2 [RHEA:15425]

Sub-pathway: protoporphyrin-IX from protoporphyrinogen-IX
Step 1 of 1. Genes: DFQ07_0218 (A0A4R6TKI5)
  protoporphyrinogen IX + 3 A = protoporphyrin IX + 3 AH2 [RHEA:62000]
